Fluorobenzoate degradation - Bordetella bronchialis
KEGG pathway bbro00364
Organism: Bordetella bronchialis (Prokaryotes > Bacteria > Betaproteobacteria > Bordetella)
Genes are placed on KEGG's reference pathway by orthology. The organism may not use every step.
Class: Metabolism > Xenobiotics biodegradation and metabolism

[Reactions]
  5-Fluoromuconolactone => 2-Maleylacetate. 5-Fluoromuconolactone + H2O <=> 2-Maleylacetate + Hydrofluoric acid (R08120, EC 3.1.1.45). Catalysed by carboxymethylenebutenolidase: BAU06_17305, BAU06_21755.
  4-Fluoromuconolactone => 2-Maleylacetate. 4-Fluoromuconolactone + H2O <=> 2-Maleylacetate + Hydrofluoric acid (R08121, EC 3.1.1.45). Catalysed by carboxymethylenebutenolidase: BAU06_17305, BAU06_21755.
